MSI2: predicted functional interactions
Reactome functional interaction network. Organism: Homo sapiens.

MSI2 has a predicted functional interaction (classifier score) with IGF2BP1 (0.91), MSI1 (0.95).